XMP biosynthesis via salvage pathway in Lactobacillus hamsteri DSM 5661 = JCM 6256

Class: Purine metabolism. Proteins placed by automatic annotation (unreviewed entries).

Sub-pathway: XMP from xanthine
Step 1 of 1: xanthine phosphoribosyltransferase (EC 2.4.2.22). Genes: xpt (FC39_GL001685, A0A0R1YFI3)
  XMP + diphosphate = xanthine + 5-phospho-alpha-D-ribose 1-diphosphate [RHEA:10800]
